# Biosynthesis of various plant secondary metabolites - Mycobacterium burgundiense
KEGG pathway mbug00999
Organism: Mycobacterium burgundiense (Prokaryotes > Bacteria > Actinomycetota > Mycolicibacterium)
The steps and any description are KEGG's general ones. This genome's genes are matched to them by orthology.
Only part of this genome's gene assignments is listed here.
Class: Metabolism > Biosynthesis of other secondary metabolites

## Reactions
  L-Methionine => S-Adenosyl-L-methionine. Orthophosphate + Diphosphate + S-Adenosyl-L-methionine <=> ATP + L-Methionine + H2O (R00177, EC 2.5.1.6). Catalysed by S-adenosylmethionine synthetase: metK (MU0053_002756), metK (MU0053_004415).
  3-Dehydroshikimate => 3,5-Dehydroshikimate. 3-Dehydroshikimate + NADP+ <=> 3,5-Dehydroshikimate + NADPH + H+ (R12885, EC 1.1.1.25). Catalysed by shikimate dehydrogenase: MU0053_000854.
